Organism: Hymenobacter wooponensis. Proteins placed by automatic annotation (unreviewed entries).

Sub-pathway: pyridoxal 5'-phosphate from pyridoxine 5'-phosphate
Step 1 of 1: pyridoxal 5'-phosphate synthase (EC 1.4.3.5). Genes: pdxH (EU557_10765, A0A4Z0MM45)
  pyridoxine 5'-phosphate + O2 = pyridoxal 5'-phosphate + H2O2 [RHEA:15149]
  pyridoxamine 5'-phosphate + O2 + H2O = pyridoxal 5'-phosphate + H2O2 + NH4(+) [RHEA:15817]

Pathway: pyridoxal 5'-phosphate salvage (cofactor metabolism) in Hymenobacter wooponensis.
